Nucleotide metabolism > pyrimidines > catabolism
Panicum hallii, MapMan bin assignment (PLAZA 5.0)

Identifier: 6.2.4
Parent bin: Nucleotide metabolism > pyrimidines
Child terms with annotated genes: Nucleotide metabolism > pyrimidines > catabolism > 5'-nucleotidase (1); Nucleotide metabolism > pyrimidines > catabolism > cytidine deaminase (1); Nucleotide metabolism > pyrimidines > catabolism > dihydropyrimidine dehydrogenase (PYD1) (1); Nucleotide metabolism > pyrimidines > catabolism > dihydopyrimidine aminohydrolase (PYD2) (1); Nucleotide metabolism > pyrimidines > catabolism > beta-ureidopropionase (PYD3) (1); Nucleotide metabolism > pyrimidines > catabolism > alanine aminotransferase (PYD4) (3); Nucleotide metabolism > pyrimidines > catabolism > pseudouridine catabolic pathway (2)

Nucleotide metabolism > pyrimidines > catabolism > 5'-nucleotidase (1):
Pahal.9G149900

Nucleotide metabolism > pyrimidines > catabolism > cytidine deaminase (1):
- Pahal.5G184100

Nucleotide metabolism > pyrimidines > catabolism > dihydropyrimidine dehydrogenase (PYD1) (1):
Pahal.1G387200

Nucleotide metabolism > pyrimidines > catabolism > dihydopyrimidine aminohydrolase (PYD2) (1):
- Pahal.5G119300

Nucleotide metabolism > pyrimidines > catabolism > beta-ureidopropionase (PYD3) (1):
- Pahal.2G374400

Nucleotide metabolism > pyrimidines > catabolism > alanine aminotransferase (PYD4) (3):
- Pahal.3G242300
- Pahal.9G473600
- Pahal.9G587100

Nucleotide metabolism > pyrimidines > catabolism > pseudouridine catabolic pathway (2):
- Pahal.9G003500
- Pahal.3G312700
